Organism: Peterkaempfera bronchialis. Proteins placed by automatic annotation (unreviewed entries).

Member. Genes: hypF (C7M71_007175, A0A345SU49)
  C-terminal L-cysteinyl-[HypE protein] + carbamoyl phosphate + ATP + H2O = C-terminal S-carboxamide-L-cysteinyl-[HypE protein] + AMP + phosphate + diphosphate + H(+) [RHEA:55636]

Pathway: [NiFe] hydrogenase maturation (protein modification) in Peterkaempfera bronchialis.
